NAD(+) biosynthesis in Anisakis simplex

Class: Cofactor biosynthesis. Proteins placed by automatic annotation (unreviewed entries).

Sub-pathway: nicotinamide D-ribonucleotide from 5-phospho-alpha-D-ribose 1-diphosphate and nicotinamide
Step 1 of 1: nicotinamide phosphoribosyltransferase (EC 2.4.2.12). Genes: ASIM_LOCUS10296 (A0A0M3JS15)
  beta-nicotinamide D-ribonucleotide + diphosphate = 5-phospho-alpha-D-ribose 1-diphosphate + nicotinamide + H(+) [RHEA:16149]

Sub-pathway: nicotinate D-ribonucleotide from nicotinate
Step 1 of 1: nicotinate phosphoribosyltransferase (EC 6.3.4.21). Genes: ASIM_LOCUS19700 (A0A0M3KH52), ASIM_LOCUS4025 (A0A3P6NWI3)
  5-phospho-alpha-D-ribose 1-diphosphate + nicotinate + ATP + H2O = nicotinate beta-D-ribonucleotide + ADP + phosphate + diphosphate [RHEA:36163]

Sub-pathway: deamido-NAD(+) from nicotinate D-ribonucleotide
Step 1 of 1: nicotinate-nucleotide adenylyltransferase (EC 2.7.7.18). Genes: ASIM_LOCUS13604 (A0A0M3K051)
  nicotinate beta-D-ribonucleotide + ATP + H(+) = deamido-NAD(+) + diphosphate [RHEA:22860]
Step 1 of 1: nicotinate-nucleotide adenylyltransferase (EC 2.7.7.18); nicotinamide-nucleotide adenylyltransferase (EC 2.7.7.1). Genes: ASIM_LOCUS25 (A0A0M3IXZ9)
  nicotinate beta-D-ribonucleotide + ATP + H(+) = deamido-NAD(+) + diphosphate [RHEA:22860]
  beta-nicotinamide D-ribonucleotide + ATP + H(+) = diphosphate + NAD(+) [RHEA:21360]

Sub-pathway: quinolinate from L-kynurenine
Step 1 of 3: kynurenine 3-monooxygenase (EC 1.14.13.9). Genes: ASIM_LOCUS14625 (A0A0M3K2Q3)
  L-kynurenine + NADPH + O2 + H(+) = 3-hydroxy-L-kynurenine + NADP(+) + H2O [RHEA:20545]

Not placed at a step:
Other members. Genes: ASIM_LOCUS6934 (A0A0M3JHQ2), ASIM_LOCUS2188 (A0A3P6NDB2)
